Selenocompound metabolism in Gulosibacter hominis
Subsystem of 2770504.3 (emmamglass/ProbioticsAndWomensHealth), a genome-scale metabolic model of Gulosibacter hominis. It holds 7 reactions and 17 genes.
The model file names no subsystems; reactions are grouped by the subsystem or pathway that their identifiers have in BiGG, VMH, KEGG or MetaCyc, so a group may be only a fragment of its pathway.
Gene identifiers with a prefix, such as gox:GOX0926, appear to be sequence matches in KEGG and can belong to other species.

1. ATP:selenate adenylyltransferase, EC 2.7.7.4
   Selenate + ATP ⇌ PPi + Adenylylselenate  (cytosol)
   Genes: gox:GOX0926 or cdq:BOQ54_18705 or nde:NIDE0411 or xya:ET471_09050 or bot:CIT37_06100 or cad:Curi_c25190

2. O-phosphorylhomoserine phosphate-lyase (adding selenocysteine), EC 2.5.1.48
   O-Phosphorylhomoserine + Selenocysteine ⇌ Selenocystathionine + Phosphate  (cytosol)
   Genes: ars:ADJ73_06385

3. Hydrogen selenide:NADP+ oxidoreductase, EC 1.8.1.-, 1.8.1.9
   Selenite + 3 NADPH + 4 H+ ⇌ 3 H2O + 3 NADP + Selenide  (cytosol)
   Genes: gbr:Gbro_0798 or mcht:MCHIJ_41150 or acti:UA75_19430 or malk:MalAC0309_0211

4. Selenide,Water Dikinase, EC 2.7.9.3
   H2O + ATP + Selenide ⇌ Selenophosphate + Phosphate + AMP + H+  (cytosol)
   Genes: msx:AU14_01985 or mgg:MPLG2_0502

5. Selenocysteine synthase, EC 2.9.1.1
   L-Seryl-tRNA(Sec) + Selenophosphate ⇌ L-Selenocysteinyl-tRNA(Sec) + Phosphate + 2 H+  (cytosol)
   Genes: krh:KRH_07830

6. methaneselenol:NADP+ oxidoreductase, EC 1.8.1.9
   Methylselenic acid + 2 NADPH + 3 H+ ⇌ Methaneselenol + 2 H2O + 2 NADP  (cytosol)
   Genes: gbr:Gbro_0798 or mcht:MCHIJ_41150 or acti:UA75_19430 or malk:MalAC0309_0211

7. 5-methyltetrahydropteroyltri-L-glutamate:L-selenohomocysteine Se-methyltransferase, EC 2.1.1.13, 2.1.1.14
   Selenohomocysteine + 5-Methyltetrahydropteroyltri-L-glutamate ⇌ Tetrahydropteroyltri-L-glutamate + Selenomethionine  (cytosol)
   Genes: rtn:A6122_1007 or daa:AKL17_2636 or gry:D7I44_01340

Genes: gox:GOX0926, cdq:BOQ54_18705, nde:NIDE0411, xya:ET471_09050, bot:CIT37_06100, cad:Curi_c25190, ars:ADJ73_06385, gbr:Gbro_0798, mcht:MCHIJ_41150, acti:UA75_19430, malk:MalAC0309_0211, rtn:A6122_1007, daa:AKL17_2636, gry:D7I44_01340, msx:AU14_01985, mgg:MPLG2_0502, krh:KRH_07830